Reactions with no subsystem in Acinetobacter kookii ANC 4667
Subsystem of EMBL GEMs Acinetobacter kookii ANC 4667, a genome-scale metabolic model of Acinetobacter kookii ANC 4667. It holds 19 reactions and 13 genes.

1. Alcohol dehydrogenase (propanol) (ALCD3), EC 1.1.1.202
   NAD+ + 1-Propanol <-> H+ + NADH + Propanal  (cytosol)
   Genes: WP_092818314.1 or WP_092819333.1

2. Arsenate reductase (thioredoxin) (ASR2), EC 1.20.4.4
   Arsenate + Reduced thioredoxin -> Arsenite + H2O + Oxidized thioredoxin  (cytosol)

3. 4 carboxymuconolactone decarboxylase (CMLDC), EC 4.1.1.44
   4-Carboxymuconolactone -> CO2 + H+ + 5-Oxo-4,5-dihydrofuran-2-acetate  (cytosol)
   Genes: WP_092819707.1

4. CYSS2, EC 2.5.1.47
   O-Acetyl-L-serine + Thiosulfate -> Acetate + S-Sulfo-L-cysteine  (cytosol)
   Genes: WP_092820291.1

5. SCYSSL (SCYSSL_1)
   2 Reduced glutathione + S-Sulfo-L-cysteine <-> L-Cysteine + Oxidized glutathione + H+ + Sulfite  (cytosol)

6. Biomass reaction (Growth)
   0.000215957 10-Formyltetrahydrofolate + 0.497466 L-Alanine + 0.000215957 S-Adenosyl-L-methionine + 0.286451 L-Arginine + 0.233442 L-Asparagine + 0.233442 L-Aspartate + 52.4155 ATP + 0.00504062 Calcium + 0.00504062 Chloride + 0.000557809 CoA + 9.68419e-05 Co2+ + 0.129292 CTP + 0.000686609 Cu2+ + 0.0886878 L-Cysteine + 0.0253397 DATP + 0.0261638 DCTP + 0.0261638 DGTP + 0.0253397 DTTP + 0.000215957 FAD + 0.00650293 Fe2+ + 0.00756142 Fe3+ + 0.254849 L-Glutamine + 0.254849 L-Glutamate + 0.59329 Glycine + 0.208303 GTP + 47.0666 H2O + 0.0917461 L-Histidine + 0.281354 L-Isoleucine + 0.189029 Potassium + 0.436303 L-Leucine + 0.332324 L-Lysine + 0.148832 L-Methionine + 0.00840103 Magnesium + 0.000215957 5,10-Methylenetetrahydrofolate + 0.000669178 Mn2+ + 9.68419e-05 Menaquinol 8 + 0.00177318 NAD+ + 0.000432883 NADP+ + 0.179414 L-Phenylalanine + 0.214074 L-Proline + 0.000215957 Pyridoxal 5'-phosphate + 0.000215957 Riboflavin + 0.208977 L-Serine + 0.004201 Sulfate + 0.000215957 5,6,7,8-Tetrahydrofolate + 0.000215957 Thiamine diphosphate + 0.245675 L-Threonine + 0.0550478 L-Tryptophan + 0.133541 L-Tyrosine + 0.0968419 Undecaprenyl-diphospho-N-acetylmuramoyl-(N-acetylglucosamine)-L-ala-D-glu-meso-2,6-diaminopimeloyl-D-ala-D-ala + 0.139553 UTP + 0.409798 L-Valine + 0.000330231 Zinc -> 52.2462 ADP + 52.2462 H+ + 52.242 Phosphate + 0.749462 Diphosphate  (cytosol)

7. 3 hydroxyacyl CoA dehydratase  3 hydroxydodecanoyl CoA (ECOAH5_2)
   (S)-3-Hydroxydodecanoyl-CoA <-> H2O + Trans Dodec 2 enoyl CoA  (cytosol)
   Genes: WP_092820289.1

8. Glutaredoxin reductase (GRXR), EC 1.8.4.2
   Glutaredoxin (oxidized) + 2 Reduced glutathione -> Glutaredoxin (reduced) + Oxidized glutathione  (cytosol)
   Genes: WP_086175639.1 or WP_086197473.1

9. Glutathione peroxidase (GTHPe_1)
   Oxidized glutathione + 2 H2O <-> 2 Reduced glutathione + Hydrogen peroxide  (extracellular space)
   Genes: WP_092819277.1

10. HOPNTAL3, EC 4.1.3.39
   4-Hydroxy-2-oxopentanoate -> Acetaldehyde + Pyruvate  (cytosol)
   Genes: WP_092819102.1

11. 3-ketoacyl-CoA thiolase (KAT2), EC 2.3.1.9
   3-Oxohexanoyl-CoA + CoA -> Acetyl-CoA + Butanoyl-CoA  (cytosol)
   Genes: WP_092818321.1 or WP_092820402.1 or WP_092821014.1

12. Hydroxymethylglutaryl CoA synthase (ir) (HMGCOASi), EC 2.3.3.10
   Acetoacetyl-CoA + Acetyl-CoA + H2O -> CoA + H+ + Hydroxymethylglutaryl CoA  (cytosol)

13. 3-ketoacyl-CoA thiolase (KAT3), EC 2.3.1.9
   3-Oxooctanoyl-CoA + CoA -> Acetyl-CoA + Hexanoyl-CoA (n-C6:0CoA)  (cytosol)
   Genes: WP_092818321.1 or WP_092821014.1

14. 3-ketoacyl-CoA thiolase (KAT4), EC 2.3.1.9
   3-Oxodecanoyl-CoA + CoA -> Acetyl-CoA + Octanoyl-CoA (n-C8:0CoA)  (cytosol)
   Genes: WP_092818321.1 or WP_092821014.1

15. 3-ketoacyl-CoA thiolase (KAT5), EC 2.3.1.9
   3-Oxododecanoyl-CoA + CoA -> Acetyl-CoA + Decanoyl-CoA (n-C10:0CoA)  (cytosol)
   Genes: WP_092818321.1 or WP_092821014.1

16. 3-ketoacyl-CoA thiolase (KAT6), EC 2.3.1.9
   3-Oxotetradecanoyl-CoA + CoA -> Acetyl-CoA + Dodecanoyl-CoA (n-C12:0CoA)  (cytosol)
   Genes: WP_092818321.1 or WP_092821014.1

17. 3-ketoacyl-CoA thiolase (KAT7), EC 2.3.1.9
   3-Oxohexadecanoyl-CoA + CoA -> Acetyl-CoA + Tetradecanoyl-CoA (n-C14:0CoA)  (cytosol)
   Genes: WP_092818321.1 or WP_092821014.1

18. Oxygen Independent coproporphyrinogen-III oxidase (CPPPGOAN2_1)
   2 S-Adenosyl-L-methionine + Coproporphyrinogen III + 2 NADPH + 2 Ferredoxin (oxidized form 4:2) -> 2 CO2 + 2 5'-Deoxyadenosine + 2 H+ + 2 L-Methionine + 2 NADP+ + Protoporphyrinogen IX + 2 Ferredoxin (reduced form 4:2)  (cytosol)
   Genes: WP_092821108.1

19. Nitrogenase (NIT1b_1)
   16 ATP + 16 H2O + 4 Ferredoxin (reduced form 4:2) + Nitrogen -> 16 ADP + 6 H+ + H2 + 2 Ammonium + 16 Phosphate + 4 Ferredoxin (oxidized form 4:2)  (cytosol)

Genes: WP_092818314.1, WP_092819333.1, WP_092819707.1, WP_092821108.1, WP_092820291.1, WP_092820289.1, WP_086175639.1, WP_086197473.1, WP_092819277.1, WP_092819102.1, WP_092818321.1, WP_092820402.1, WP_092821014.1